L-arginine biosynthesis in Liparis tanakae

Class: Amino-acid biosynthesis. Proteins placed by automatic annotation (unreviewed entries).

Sub-pathway: L-arginine from L-ornithine and carbamoyl phosphate
Step 2 of 3: argininosuccinate synthase (EC 6.3.4.5). Genes: ass1 (EYF80_016011, A0A4Z2I9K3)
  L-citrulline + L-aspartate + ATP = 2-(N(omega)-L-arginino)succinate + AMP + diphosphate + H(+) [RHEA:10932]
